Pathway: Valine, leucine and isoleucine degradation - Nakamurella sp. PAMC28650
KEGG pathway naka00280
Organism: Nakamurella sp. PAMC28650 (Prokaryotes > Bacteria > Actinomycetota > Nakamurella)
The steps and any description are KEGG's general ones. This genome's genes are matched to them by orthology.
Class: Metabolism > Amino acid metabolism

[Propanoyl-CoA metabolism, propanoyl-CoA => succinyl-CoA (module M00741, complete in this genome)]
1) Propanoyl-CoA => (S)-Methylmalonyl-CoA. ATP + Propanoyl-CoA + HCO3- <=> ADP + Orthophosphate + (S)-Methylmalonyl-CoA (R01859, EC 6.4.1.3). Catalysed by acetyl-CoA/propionyl-CoA/long-chain acyl-CoA carboxylase, biotin carboxylase, biotin carboxyl carrier protein: H7F38_21030; acetyl-CoA/propionyl-CoA carboxylase carboxyl transferase subunit: H7F38_18530; propionyl-CoA/long-chain acyl-CoA carboxylase carboxyl transferase subunit: H7F38_21020.
2) (S)-Methylmalonyl-CoA <=> (R)-Methylmalonyl-CoA. (R)-Methylmalonyl-CoA <=> (S)-Methylmalonyl-CoA (R02765, EC 5.1.99.1). Catalysed by methylmalonyl-CoA/ethylmalonyl-CoA epimerase: mce (H7F38_15835).
3) (R)-Methylmalonyl-CoA <=> Succinyl-CoA (R00833, EC 5.4.99.2). Catalysed by methylmalonyl-CoA mutase: scpA (H7F38_11025), H7F38_11030.

[Leucine degradation, leucine => acetoacetate + acetyl-CoA (module M00036, partly present)]
1) L-Leucine <=> 4-Methyl-2-oxopentanoate. L-Leucine + 2-Oxoglutarate <=> 4-Methyl-2-oxopentanoate + L-Glutamate (R01090, EC 2.6.1.42). Catalysed by branched-chain amino acid aminotransferase: H7F38_20120.
2) 4-Methyl-2-oxopentanoate + Enzyme N6-(lipoyl)lysine => [Dihydrolipoyllysine-residue (2-methylpropanoyl)transferase] S-(3-methylbutanoyl)dihydrolipoyllysine. 4-Methyl-2-oxopentanoate + Thiamin diphosphate <=> 3-Methyl-1-hydroxybutyl-ThPP + CO2 (R07601, EC 1.2.4.4). Catalysed by 2-oxoisovalerate dehydrogenase E1 component subunit alpha: pdhA (H7F38_06320); 2-oxoisovalerate dehydrogenase E1 component subunit beta: H7F38_06325. Then: 3-Methyl-1-hydroxybutyl-ThPP + Enzyme N6-(lipoyl)lysine <=> [Dihydrolipoyllysine-residue (2-methylpropanoyl)transferase] S-(3-methylbutanoyl)dihydrolipoyllysine + Thiamin diphosphate (R07602, EC 1.2.4.4). Catalysed by 2-oxoisovalerate dehydrogenase E1 component subunit alpha: pdhA; 2-oxoisovalerate dehydrogenase E1 component subunit beta: H7F38_06325.
3) [Dihydrolipoyllysine-residue (2-methylpropanoyl)transferase] S-(3-methylbutanoyl)dihydrolipoyllysine => 3-Methylbutanoyl-CoA + Enzyme N6-(dihydrolipoyl)lysine. 3-Methylbutanoyl-CoA + Enzyme N6-(dihydrolipoyl)lysine <=> CoA + [Dihydrolipoyllysine-residue (2-methylpropanoyl)transferase] S-(3-methylbutanoyl)dihydrolipoyllysine (R04097, EC 2.3.1.168). Catalysed by 2-oxoisovalerate dehydrogenase E2 component (dihydrolipoyl transacylase): H7F38_06330.
4) Enzyme N6-(dihydrolipoyl)lysine => Enzyme N6-(lipoyl)lysine. Enzyme N6-(dihydrolipoyl)lysine + NAD+ <=> Enzyme N6-(lipoyl)lysine + NADH + H+ (R07618, EC 1.8.1.4). Catalysed by dihydrolipoyl dehydrogenase: lpdA (H7F38_20150).
5) From the product of step 3: 3-Methylbutanoyl-CoA => 3-Methylcrotonyl-CoA. 3-Methylbutanoyl-CoA + FAD <=> 3-Methylcrotonyl-CoA + FADH2 (R04095, EC 1.3.8.7). Catalysed by acyl-CoA dehydrogenase: H7F38_13185, H7F38_13195.
6) 3-Methylcrotonyl-CoA => 3-Methylglutaconyl-CoA. Reaction R04138. No gene is listed for this step.
7) 3-Methylglutaconyl-CoA <=> (S)-3-Hydroxy-3-methylglutaryl-CoA. Reaction R02085. No gene is listed for this step.
8) (S)-3-Hydroxy-3-methylglutaryl-CoA => Acetoacetate. Reaction R01360. No gene is listed for this step.

[Further reactions]
3-Methyl-2-oxobutanoic acid + Thiamin diphosphate => 2-Methyl-1-hydroxypropyl-ThPP. 3-Methyl-2-oxobutanoic acid + Thiamin diphosphate <=> 2-Methyl-1-hydroxypropyl-ThPP + CO2 (R07599, EC 1.2.4.4). Catalysed by 2-oxoisovalerate dehydrogenase E1 component subunit alpha: pdhA; 2-oxoisovalerate dehydrogenase E1 component subunit beta: H7F38_06325.
2-Methyl-1-hydroxypropyl-ThPP + Enzyme N6-(lipoyl)lysine <=> [Dihydrolipoyllysine-residue (2-methylpropanoyl)transferase] S-(2-methylpropanoyl)dihydrolipoyllysine + Thiamin diphosphate (R07600, EC 1.2.4.4). Catalysed by 2-oxoisovalerate dehydrogenase E1 component subunit alpha: pdhA; 2-oxoisovalerate dehydrogenase E1 component subunit beta: H7F38_06325.
(S)-3-Methyl-2-oxopentanoic acid + Thiamin diphosphate => 2-Methyl-1-hydroxybutyl-ThPP. (S)-3-Methyl-2-oxopentanoic acid + Thiamin diphosphate <=> 2-Methyl-1-hydroxybutyl-ThPP + CO2 (R07603, EC 1.2.4.4). Catalysed by 2-oxoisovalerate dehydrogenase E1 component subunit alpha: pdhA; 2-oxoisovalerate dehydrogenase E1 component subunit beta: H7F38_06325.
Enzyme N6-(lipoyl)lysine + 2-Methyl-1-hydroxybutyl-ThPP => [Dihydrolipoyllysine-residue (2-methylpropanoyl)transferase] S-(2-methylbutanoyl)dihydrolipoyllysine + Thiamin diphosphate. 2-Methyl-1-hydroxybutyl-ThPP + Enzyme N6-(lipoyl)lysine <=> [Dihydrolipoyllysine-residue (2-methylpropanoyl)transferase] S-(2-methylbutanoyl)dihydrolipoyllysine + Thiamin diphosphate (R07604, EC 1.2.4.4). Catalysed by 2-oxoisovalerate dehydrogenase E1 component subunit alpha: pdhA; 2-oxoisovalerate dehydrogenase E1 component subunit beta: H7F38_06325.
[Dihydrolipoyllysine-residue (2-methylpropanoyl)transferase] S-(2-methylbutanoyl)dihydrolipoyllysine => (S)-2-Methylbutanoyl-CoA + Enzyme N6-(dihydrolipoyl)lysine. (S)-2-Methylbutanoyl-CoA + Enzyme N6-(dihydrolipoyl)lysine <=> CoA + [Dihydrolipoyllysine-residue (2-methylpropanoyl)transferase] S-(2-methylbutanoyl)dihydrolipoyllysine (R03174, EC 2.3.1.168). Catalysed by 2-oxoisovalerate dehydrogenase E2 component (dihydrolipoyl transacylase): H7F38_06330.
(S)-2-Methylbutanoyl-CoA => 2-Methylbut-2-enoyl-CoA. (S)-2-Methylbutanoyl-CoA + Acceptor <=> 2-Methylbut-2-enoyl-CoA + Reduced acceptor (R03172, EC 1.3.8.7). Catalysed by acyl-CoA dehydrogenase: H7F38_13185, H7F38_13195.
2-Methylacetoacetyl-CoA => Propanoyl-CoA + Acetyl-CoA. Propanoyl-CoA + Acetyl-CoA <=> CoA + 2-Methylacetoacetyl-CoA (R00927, EC 2.3.1.16). Catalysed by acetyl-CoA acyltransferase: H7F38_01025, H7F38_13225.
Acetyl-CoA <=> Acetoacetyl-CoA. 2 Acetyl-CoA <=> CoA + Acetoacetyl-CoA (R00238, EC 2.3.1.16, 2.3.1.9). Catalysed by acetyl-CoA C-acetyltransferase: H7F38_12950, H7F38_14530, H7F38_15575, H7F38_15840, H7F38_24175; acetyl-CoA acyltransferase: H7F38_01025, H7F38_13225.
[Dihydrolipoyllysine-residue (2-methylpropanoyl)transferase] S-(2-methylpropanoyl)dihydrolipoyllysine => 2-Methylpropanoyl-CoA + Enzyme N6-(dihydrolipoyl)lysine. 2-Methylpropanoyl-CoA + Enzyme N6-(dihydrolipoyl)lysine <=> CoA + [Dihydrolipoyllysine-residue (2-methylpropanoyl)transferase] S-(2-methylpropanoyl)dihydrolipoyllysine (R02662, EC 2.3.1.168). Catalysed by 2-oxoisovalerate dehydrogenase E2 component (dihydrolipoyl transacylase): H7F38_06330.
2-Methylpropanoyl-CoA => 2-Methylprop-2-enoyl-CoA. 2-Methylpropanoyl-CoA + Acceptor <=> 2-Methylprop-2-enoyl-CoA + Reduced acceptor (R02661, EC 1.3.8.7). Catalysed by acyl-CoA dehydrogenase: H7F38_13185, H7F38_13195.
(S)-3-Hydroxyisobutyrate <=> (S)-Methylmalonate semialdehyde. (S)-3-Hydroxyisobutyrate + NAD+ <=> (S)-Methylmalonate semialdehyde + NADH + H+ (R05066, EC 1.1.1.31). Catalysed by 3-hydroxyisobutyrate dehydrogenase: H7F38_03475, H7F38_13460, mmsB (H7F38_18610).
(S)-Methylmalonate semialdehyde => Methylmalonate. (S)-Methylmalonate semialdehyde + NAD+ + H2O <=> Methylmalonate + NADH + H+ (R03869, EC 1.2.1.3). Catalysed by aldehyde dehydrogenase (NAD+): H7F38_01075, H7F38_10930, H7F38_18615.
Acetoacetate <=> Acetoacetyl-CoA. Succinyl-CoA + Acetoacetate <=> Succinate + Acetoacetyl-CoA (R00410, EC 2.8.3.5). Catalysed by 3-oxoacid CoA-transferase subunit A: H7F38_21055; 3-oxoacid CoA-transferase subunit B: H7F38_21050.
Acetoacetate => Acetoacetyl-CoA. ATP + Acetoacetate + CoA <=> AMP + Diphosphate + Acetoacetyl-CoA (R01357, EC 6.2.1.16). Catalysed by acetoacetyl-CoA synthetase: H7F38_01635.
L-Valine <=> 3-Methyl-2-oxobutanoic acid. L-Valine + 2-Oxoglutarate <=> 3-Methyl-2-oxobutanoic acid + L-Glutamate (R01214, EC 2.6.1.42). Catalysed by branched-chain amino acid aminotransferase: H7F38_20120.
2-Methyl-3-oxopropanoate => Propanoyl-CoA. 2-Methyl-3-oxopropanoate + CoA + NAD+ <=> Propanoyl-CoA + CO2 + NADH + H+ (R00922, EC 1.2.1.27). Catalysed by malonate-semialdehyde dehydrogenase (acetylating) / methylmalonate-semialdehyde dehydrogenase: H7F38_23485.
L-Isoleucine <=> (S)-3-Methyl-2-oxopentanoic acid. L-Isoleucine + 2-Oxoglutarate <=> (S)-3-Methyl-2-oxopentanoic acid + L-Glutamate (R02199, EC 2.6.1.42). Catalysed by branched-chain amino acid aminotransferase: H7F38_20120.
L-3-Aminoisobutanoate <=> (S)-Methylmalonate semialdehyde. L-3-Aminoisobutanoate + 2-Oxoglutarate <=> (S)-Methylmalonate semialdehyde + L-Glutamate (R04188, EC 2.6.1.22). Catalysed by 4-aminobutyrate aminotransferase / (S)-3-amino-2-methylpropionate transaminase / 5-aminovalerate transaminase: gabT (H7F38_10820).

[Modules complete in this genome]
Propanoyl-CoA metabolism, propanoyl-CoA => succinyl-CoA (M00741)
